Organism: Sequoiadendron giganteum
Source: MapMan bin assignment (PLAZA 5.0)

Genes assigned to this bin (2):
- SEGI_13935
- SEGI_30282

MapMan bin: RNA processing > RNA 3'-end processing > mRNA polyadenylation > Cleavage and Polyadenylation Specificity Factor (CPSF) complex > component Pfs2/FY
Identifier: 16.3.1.2.7
Parent bin: RNA processing > RNA 3'-end processing > mRNA polyadenylation > Cleavage and Polyadenylation Specificity Factor (CPSF) complex
